Nitrogen metabolism - Roseitalea porphyridii
KEGG pathway rpod00910
Organism: Roseitalea porphyridii (Prokaryotes > Bacteria > Alphaproteobacteria > Roseitalea)
The steps and any description are KEGG's general ones. This genome's genes are matched to them by orthology.
Class: Metabolism > Energy metabolism

The biological process of the nitrogen cycle is a complex interplay among different microorganisms catalyzing different reactions, where nitrogen is found in various oxidation states ranging from +5 in nitrate to -3 in ammonia. The core nitrogen cycle involves four reduction pathways and two oxidation pathways. Nitrogen fixation is the process of reducing atmospheric molecular nitrogen to ammonia, a biologically useful reduced form incorporated into amino acids and other vital compounds. The ability of fixing atmospheric nitrogen by the nitrogenase enzyme complex is present in restricted prokaryotes (diazotrophs). The other reduction pathways are assimilatory nitrate reduction and dissimilatory nitrate reduction both for conversion to ammonia, and denitrification. Denitrification is a respiration in which nitrate or nitrite is reduced as a terminal electron acceptor under low oxygen or anoxic conditions, producing gaseous nitrogen compounds (N2, NO and N2O) to the atmosphere. The two oxidation pathways are nitrification and anaerobic ammonium oxidation (anammox). Nitrification is the oxidation of ammonia (NH3) with oxygen into nitrite followed by the oxidation of nitrite into nitrate. The first step is performed by ammonia-oxidizing microorganisms (e.g., Nitrosomonas and Nitrosococcus) and the second step by nitrite-oxidizing microorganisms (e.g., Nitrobacter). Anammox is a biochemical process of oxidizing ammonium (NH4+) into dinitrogen gas (N2) using nitrite as an electron acceptor. It occurs in the anammoxosome, a membrane bound compartment inside the cytoplasm, of anammox bacteria (e.g., Planctomycetes).

Reactions:
* Nitrite => Nitric oxide. Nitric oxide + H2O + Ferricytochrome c <=> Nitrite + Ferrocytochrome c + H+ (R00783, EC 1.7.2.1). Catalysed by nitrite reductase (NO-forming): nirK (E0E05_15930).
* Nitrite => Nitric oxide. Nitric oxide + H2O + Oxidized azurin <=> Nitrite + Reduced azurin + H+ (R00785, EC 1.7.2.1). Catalysed by nitrite reductase (NO-forming): nirK.
* Ammonia => L-Glutamine. ATP + L-Glutamate + Ammonia <=> ADP + Orthophosphate + L-Glutamine (R00253, EC 6.3.1.2). Catalysed by glutamine synthetase: E0E05_06095, E0E05_02385, E0E05_02455, glnA (E0E05_08485).
* L-Glutamate <=> Ammonia. L-Glutamate + NAD+ + H2O <=> 2-Oxoglutarate + Ammonia + NADH + H+ (R00243, EC 1.4.1.2). Catalysed by glutamate dehydrogenase: E0E05_00470.
* L-Glutamate <=> Ammonia. L-Glutamate + NADP+ + H2O <=> 2-Oxoglutarate + Ammonia + NADPH + H+ (R00248, EC 1.4.1.13, 1.4.1.4). Catalysed by glutamate dehydrogenase (NADP+): E0E05_03820; glutamate synthase (NADPH) large chain: gltB (E0E05_14755); glutamate synthase (NADPH) small chain: E0E05_14735.
* L-Glutamine => L-Glutamate. 2 L-Glutamate + NADP+ <=> L-Glutamine + 2-Oxoglutarate + NADPH + H+ (R00114, EC 1.4.1.13). Catalysed by glutamate synthase (NADPH) large chain: gltB; glutamate synthase (NADPH) small chain: E0E05_14735.
* 2-Nitropropane => Nitrite. Ethylnitronate + Oxygen + Reduced FMN <=> Acetaldehyde + Nitrite + FMN + H2O (R00025, EC 1.13.12.16). Catalysed by nitronate monooxygenase: E0E05_02025.
